Oxidative phosphorylation in Sphingomonas paucimobilis NBRC 13935

Class: Energy metabolism. Proteins placed by automatic annotation (unreviewed entries).

Member: cytochrome-c oxidase (EC 7.1.1.9). Genes: SP6_09_00050 (A0A0C9LZV9), ctaD (SP6_57_00170, A0A0C9N7F5), SP6_23_01110 (A0A0C9NG74)
  4 Fe(II)-[cytochrome c] + O2 + 8 H(+)(in) = 4 Fe(III)-[cytochrome c] + 2 H2O + 4 H(+)(out) [RHEA:11436]
